Serotonin biosynthesis in Formicarius rufipectus

Class: Aromatic compound metabolism. Proteins placed by automatic annotation (unreviewed entries).

Sub-pathway: serotonin from L-tryptophan
Step 1 of 2: tryptophan 5-monooxygenase (EC 1.14.16.4). Genes: Tph2 (FORRUF_R11113, A0A7L0NPP3)
  (6R)-L-erythro-5,6,7,8-tetrahydrobiopterin + L-tryptophan + O2 = 5-hydroxy-L-tryptophan + (4aS,6R)-4a-hydroxy-L-erythro-5,6,7,8-tetrahydrobiopterin [RHEA:16709]
